Organism: Pseudonocardia ammonioxydans. Proteins placed by automatic annotation (unreviewed entries).

Other members. Genes: SAMN05216207_100723 (A0A1I4VW89)

Pathway: prephenate biosynthesis (metabolic intermediate biosynthesis) in Pseudonocardia ammonioxydans.
